Organism: Thermovirga lienii DSM 17291. Proteins placed by automatic annotation (unreviewed entries).

Member: D-alanine--D-alanine ligase (EC 6.3.2.4). Genes: ddl (Tlie_0587, G7V8G0)
  2 D-alanine + ATP = D-alanyl-D-alanine + ADP + phosphate + H(+) [RHEA:11224]
Member: UDP-N-acetylmuramate dehydrogenase (EC 1.3.1.98). Genes: murB (Tlie_0980, G7VA13)
  UDP-N-acetyl-alpha-D-muramate + NADP(+) = UDP-N-acetyl-3-O-(1-carboxyvinyl)-alpha-D-glucosamine + NADPH + H(+) [RHEA:12248]
Member: UDP-N-acetylmuramoyl-L-alanine--D-glutamate ligase (EC 6.3.2.9). Genes: murD (Tlie_0976, G7VA09)
  UDP-N-acetyl-alpha-D-muramoyl-L-alanine + D-glutamate + ATP = UDP-N-acetyl-alpha-D-muramoyl-L-alanyl-D-glutamate + ADP + phosphate + H(+) [RHEA:16429]
Member: UDP-N-acetylglucosamine 1-carboxyvinyltransferase (EC 2.5.1.7). Genes: murA (Tlie_1055, G7VA88)
  phosphoenolpyruvate + UDP-N-acetyl-alpha-D-glucosamine = UDP-N-acetyl-3-O-(1-carboxyvinyl)-alpha-D-glucosamine + phosphate [RHEA:18681]
Member: UDP-N-acetylmuramate--L-alanine ligase (EC 6.3.2.8). Genes: murC (Tlie_0979, G7VA12)
  UDP-N-acetyl-alpha-D-muramate + L-alanine + ATP = UDP-N-acetyl-alpha-D-muramoyl-L-alanine + ADP + phosphate + H(+) [RHEA:23372]
Member: UDP-N-acetylmuramoyl-L-alanyl-D-glutamate--2,6-diaminopimelate ligase (EC 6.3.2.13). Genes: murE (Tlie_0973, G7VA06)
  UDP-N-acetyl-alpha-D-muramoyl-L-alanyl-D-glutamate + meso-2,6-diaminopimelate + ATP = UDP-N-acetyl-alpha-D-muramoyl-L-alanyl-gamma-D-glutamyl-meso-2,6-diaminopimelate + ADP + phosphate + H(+) [RHEA:23676]
Member: UDP-N-acetylmuramoyl-tripeptide--D-alanyl-D-alanine ligase (EC 6.3.2.10). Genes: murF (Tlie_0974, G7VA07)
  D-alanyl-D-alanine + UDP-N-acetyl-alpha-D-muramoyl-L-alanyl-gamma-D-glutamyl-meso-2,6-diaminopimelate + ATP = UDP-N-acetyl-alpha-D-muramoyl-L-alanyl-gamma-D-glutamyl-meso-2,6-diaminopimeloyl-D-alanyl-D-alanine + ADP + phosphate + H(+) [RHEA:28374]
Member: phospho-N-acetylmuramoyl-pentapeptide-transferase (EC 2.7.8.13). Genes: mraY (Tlie_0975, G7VA08)
  UDP-N-acetyl-alpha-D-muramoyl-L-alanyl-gamma-D-glutamyl-meso-2,6-diaminopimeloyl-D-alanyl-D-alanine + di-trans,octa-cis-undecaprenyl phosphate = di-trans,octa-cis-undecaprenyl diphospho-N-acetyl-alpha-D-muramoyl-L-alanyl-D-glutamyl-meso-2,6-diaminopimeloyl-D-alanyl-D-alanine + UMP [RHEA:28386]
Other members. Genes: Tlie_1408 (G7V6M3), murJ (Tlie_0596, G7V8G9), murJ (Tlie_1828, G7V905)

Pathway: peptidoglycan biosynthesis (cell wall biogenesis) in Thermovirga lienii DSM 17291.
